MapMan bin: RNA processing > RNA modification > mRNA methylation > adenosine N6-methylation > adenosine N6-methyltransferase complex > regulatory component VIR
Species: Oropetium thomaeum
Database: MapMan bin assignment (PLAZA 5.0)
Identifier: 16.5.8.1.1.4
Parent bin: RNA processing > RNA modification > mRNA methylation > adenosine N6-methylation > adenosine N6-methyltransferase complex

Genes assigned to this bin (1):
- Ot_Chr4_g26684
